AMP biosynthesis via de novo pathway in Chryseobacterium nematophagum

Class: Purine metabolism. Proteins placed by automatic annotation (unreviewed entries).

Sub-pathway: AMP from IMP
Step 1 of 2: adenylosuccinate synthase (EC 6.3.4.4). Genes: purA (D1632_14660, A0A3M7L9B8)
  IMP + L-aspartate + GTP = N(6)-(1,2-dicarboxyethyl)-AMP + GDP + phosphate + 2 H(+) [RHEA:15753]
Step 2 of 2: adenylosuccinate lyase (EC 4.3.2.2). Genes: D1632_12985 (A0A3M7L8H7)
  N(6)-(1,2-dicarboxyethyl)-AMP = fumarate + AMP [RHEA:16853]
  (2S)-2-[5-amino-1-(5-phospho-beta-D-ribosyl)imidazole-4-carboxamido]succinate = 5-amino-1-(5-phospho-beta-D-ribosyl)imidazole-4-carboxamide + fumarate [RHEA:23920]
